L-proline degradation into L-glutamate in Rhizorhapis suberifaciens

Class: Amino-acid degradation. Proteins placed by automatic annotation (unreviewed entries).

Sub-pathway: L-glutamate from L-proline
Step 2 of 2: L-glutamate gamma-semialdehyde dehydrogenase (EC 1.2.1.88); proline dehydrogenase (EC 1.5.5.2). Genes: HNQ99_002865 (A0A840HYR3)
  L-glutamate 5-semialdehyde + NAD(+) + H2O = L-glutamate + NADH + 2 H(+) [RHEA:30235]
  L-proline + a quinone = (S)-1-pyrroline-5-carboxylate + a quinol + H(+) [RHEA:23784]
